Phosphatidylethanolamine biosynthesis in Psychrosphaera saromensis

Class: Phospholipid metabolism. Proteins placed by automatic annotation (unreviewed entries).

Sub-pathway: phosphatidylethanolamine from CDP-diacylglycerol
Step 2 of 2: phosphatidylserine decarboxylase (EC 4.1.1.65). Genes: psd (BTO11_05120, A0A2S7UV05)
  a 1,2-diacyl-sn-glycero-3-phospho-L-serine + H(+) = a 1,2-diacyl-sn-glycero-3-phosphoethanolamine + CO2 [RHEA:20828]

Not placed at a step:
Other members. Genes: BTO11_12975 (A0A2S7UWZ6)
